Organism: Eisenbergiella massiliensis. Proteins placed by automatic annotation (unreviewed entries).

Member: phosphate propanoyltransferase (EC 2.3.1.222). Genes: pduL (DXC51_19030, A0A3E3I099)
  propanoyl-CoA + phosphate = propanoyl phosphate + CoA [RHEA:28046]

Pathway: 1,2-propanediol degradation (polyol metabolism) in Eisenbergiella massiliensis.
